Pathway: Mismatch repair - Chlamydia abortus AB7
KEGG pathway cabo03430
Organism: Chlamydia abortus AB7 (Prokaryotes > Bacteria > Chlamydiota > Chlamydia)
Projected from a reference pathway through KEGG orthologs, so not all of it need apply to this organism.
Class: Genetic Information Processing > Replication and repair

DNA mismatch repair (MMR) is a highly conserved biological pathway that plays a key role in maintaining genomic stability. MMR corrects DNA mismatches generated during DNA replication, thereby preventing mutations from becoming permanent in dividing cells. MMR also suppresses homologous recombination and was recently shown to play a role in DNA damage signaling. Defects in MMR are associated with genome-wide instability, predisposition to certain types of cancer including HNPCC, resistance to certain chemotherapeutic agents, and abnormalities in meiosis and sterility in mammalian systems. The Escherichia coli MMR pathway has been extensively studied and is well characterized. In E. coli, the mismatch-activated MutS-MutL-ATP complex licenses MutH to incise the nearest unmethylated GATC sequence. UvrD and an exonuclease generate a gap. This gap is filled by pol III and DNA ligase. The GATC sites are then methylated by Dam. Several human MMR proteins have been identified based on their homology to E. coli MMR proteins. These include human homologs of MutS and MutL. Although E. coli MutS and MutL proteins are homodimers, human MutS and MutL homologs are heterodimers. The role of hemimethylated dGATC sites as a signal for strand discrimination is not conserved from E. coli to human. Human MMR is presumed to be nick-directed in vivo, and is thought to discriminate daughter and template strands using a strand-specific nick.

Genes:
- mutS (AB7_8821): putative DNA mismatch repair protein [K03555]
- mutL (AB7_10141): DNA mismatch repair protein MutL [K03572]
- uvrD (AB7_10511): DNA helicase II, UvrD [K03657; EC 5.6.2.4]
- xseA (AB7_3401): probable exodeoxyribonuclease VII large subunit [K03601; EC 3.1.11.6]
- xseB (AB7_3391): probable exodeoxyribonuclease VII small subunit [K03602; EC 3.1.11.6]
- AB7_1961: putative exonuclease [K07462; EC 3.1.-.-]
- AB7_4451: putative single-strand DNA binding [K03111]
- dnaE (AB7_0851): putative DNA polymerase III alpha subunit [K02337; EC 2.7.7.7]
- dnaN (AB7_4831): DNA polymerase III, beta chain [K02338; EC 2.7.7.7]
- AB7_5531: putative DNA polymerase III subunit [K02343; EC 2.7.7.7]
- dnaX (AB7_3651): DNA polymerase III subunit gamma/tau [K02343; EC 2.7.7.7]
- AB7_4481: putative DNA-binding protein [K02340; EC 2.7.7.7]
- dnaQ (AB7_4161): DNA polymerase III, epsilon chain [K02342; EC 2.7.7.7]
- dnaF (AB7_0961): putative DNA polymerase III epsilon chain [K02342; EC 2.7.7.7]
- ligA (AB7_6571): putative DNA ligase [K01972; EC 6.5.1.2]
